Cytokinins 9-N-glucoside biosynthesis

Organism: Citrus clementina
Source: Plant Reactome R-CCL-1119375; GO: cytokinin biosynthetic process (GO:0009691)

Inferred computationally, by protein orthology, from the curated rice pathway; names of forms and residue numbers follow that pathway's proteins.

Parent pathway: Hormone signaling, transport, and metabolism

Steps (the source gives no order):

Step 1: trans-zeatin+UDP-D-glucose->trans-zeatin-9-N-glucoside+UDP
Reaction: trans-zeatin + UDP-Glc -> trans-zeatin-9-N-glucoside + UDP
Takes place in: cytosol
Where:
  UDP-Glc = UDP-alpha-D-glucose(2-)
  trans-zeatin-9-N-glucoside = 9-(alpha-D-glucosyl)-trans-zeatin

Step 2: dihydrozeatin+UDP-D-glucose->dihydrozeatin-9-N-glucoside+UDP
Reaction: dihydrozeatin + UDP-Glc -> dihydrozeatin-9-N-glucoside + UDP
Takes place in: cytosol
Where:
  dihydrozeatin-9-N-glucoside = 9-(alpha-D-glucosyl)dihydrozeatin

Step 3: isopentenyladenine+UDP-D-glucose->isopentenyladenine-9-N-glucoside+UDP
Reaction: isopentenyladenine + UDP-Glc -> isopentenyladenine-9-N-glucoside + UDP
Takes place in: cytosol
Catalyst: Homologues of UDP-glucoronosyl and UDP-glucosyl transferase domain containing protein (LOC_OS07G13770.1), hexosyltransferase activity (EC 2.4.1)
Where:
  isopentenyladenine = N(6)-dimethylallyladenine
  isopentenyladenine-9-N-glucoside = 9-(alpha-D-glucosyl)-N(6)-isopentenyladenine
  Homologues of UDP-glucoronosyl and UDP-glucosyl transferase domain containing protein (LOC_OS07G13770.1) = any of CICLE_v10030245mg, LOC18035085, LOC18034430, LOC18035109, LOC18041245, CICLE_v10003724mg, LOC18035638, LOC18035314, LOC18049886, LOC18033895, LOC18037360, LOC18035276, LOC18032372

Step 4: benzyladenine+UDP-D-glucose->benzyladenine-9-N-glucoside+UDP
Reaction: benzyladenine + UDP-Glc -> benzyladenine-9-N-glucoside + UDP
Takes place in: cytosol
Where:
  benzyladenine = N-benzyladenine
  benzyladenine-9-N-glucoside = N-benzyl-9-(alpha-D-glucosyl)adenine

Step 5: kinetin+UDP-D-glucose->kinetin-9-N-glucoside+UDP
Reaction: kinetin + UDP-Glc -> kinetin-9-N-glucoside + UDP
Takes place in: cytosol
Where:
  kinetin-9-N-glucoside = 9-(alpha-D-glucosyl)kinetin

Step 6: cis-zeatin+UDP-D-glucose->cis-zeatin-9-N-glucoside+UDP
Reaction: cis-zeatin + UDP-Glc -> cis-zeatin-9-N-glucoside + UDP
Takes place in: cytosol
Where:
  cis-zeatin-9-N-glucoside = 9-(alpha-D-glucosyl)-cis-zeatin

Participating genes (13): CICLE_v10003724mg, CICLE_v10030245mg, LOC18032372, LOC18033895, LOC18034430, LOC18035085, LOC18035109, LOC18035276, LOC18035314, LOC18035638, LOC18037360, LOC18041245, LOC18049886